# MDP0000320521 targets (part 6 of 9)

Organism: Malus domestica
Source: PlantRegMap
Method: promoter scan with the factor's binding motif, no further support

Genes with the motif in their promoter, continued:
MDP0000288752, MDP0000288808, MDP0000288828, MDP0000288873, MDP0000288876, MDP0000288897, MDP0000288921, MDP0000288926, MDP0000288939, MDP0000288959, MDP0000288971, MDP0000289008, MDP0000289009, MDP0000289010, MDP0000289018, MDP0000289031, MDP0000289039, MDP0000289041, MDP0000289042, MDP0000289047, MDP0000289093, MDP0000289110, MDP0000289153, MDP0000289193, MDP0000289237,
MDP0000289241, MDP0000289242, MDP0000289293, MDP0000289303, MDP0000289320, MDP0000289322, MDP0000289351, MDP0000289377, MDP0000289382, MDP0000289383, MDP0000289397, MDP0000289400, MDP0000289416, MDP0000289418, MDP0000289429, MDP0000289437, MDP0000289448, MDP0000289460, MDP0000289536, MDP0000289545, MDP0000289575, MDP0000289586, MDP0000289642, MDP0000289671, MDP0000289703,
MDP0000289712, MDP0000289720, MDP0000289755, MDP0000289768, MDP0000289783, MDP0000289804, MDP0000289822, MDP0000289836, MDP0000289843, MDP0000289858, MDP0000289860, MDP0000289874, MDP0000289880, MDP0000289901, MDP0000289917, MDP0000289926, MDP0000289945, MDP0000289947, MDP0000289954, MDP0000289978, MDP0000290004, MDP0000290017, MDP0000290031, MDP0000290042, MDP0000290056,
MDP0000290068, MDP0000290088, MDP0000290099, MDP0000290118, MDP0000290143, MDP0000290156, MDP0000290182, MDP0000290184, MDP0000290186, MDP0000290272, MDP0000290295, MDP0000290323, MDP0000290343, MDP0000290378, MDP0000290414, MDP0000290415, MDP0000290422, MDP0000290457, MDP0000290510, MDP0000290546, MDP0000290577, MDP0000290615, MDP0000290618, MDP0000290620, MDP0000290627,
MDP0000290647, MDP0000290662, MDP0000290663, MDP0000290690, MDP0000290695, MDP0000290711, MDP0000290720, MDP0000290730, MDP0000290747, MDP0000290781, MDP0000290819, MDP0000290840, MDP0000290845, MDP0000290859, MDP0000290873, MDP0000290880, MDP0000290884, MDP0000290891, MDP0000290951, MDP0000290961, MDP0000290979, MDP0000290990, MDP0000290997, MDP0000290998, MDP0000291073,
MDP0000291093, MDP0000291102, MDP0000291103, MDP0000291152, MDP0000291216, MDP0000291218, MDP0000291220, MDP0000291244, MDP0000291250, MDP0000291260, MDP0000291264, MDP0000291272, MDP0000291298, MDP0000291320, MDP0000291335, MDP0000291345, MDP0000291367, MDP0000291373, MDP0000291399, MDP0000291404, MDP0000291419, MDP0000291422, MDP0000291439, MDP0000291443, MDP0000291489,
MDP0000291494, MDP0000291499, MDP0000291518, MDP0000291544, MDP0000291574, MDP0000291581, MDP0000291587, MDP0000291593, MDP0000291594, MDP0000291597, MDP0000291608, MDP0000291616, MDP0000291622, MDP0000291647, MDP0000291654, MDP0000291677, MDP0000291707, MDP0000291802, MDP0000291805, MDP0000291809, MDP0000291815, MDP0000291818, MDP0000291831, MDP0000291838, MDP0000291845,
MDP0000291858, MDP0000291866, MDP0000291881, MDP0000291903, MDP0000291916, MDP0000291940, MDP0000291955, MDP0000291971, MDP0000292007, MDP0000292029, MDP0000292058, MDP0000292077, MDP0000292097, MDP0000292099, MDP0000292136, MDP0000292167, MDP0000292177, MDP0000292205, MDP0000292206, MDP0000292233, MDP0000292260, MDP0000292266, MDP0000292315, MDP0000292319, MDP0000292343,
MDP0000292348, MDP0000292349, MDP0000292367, MDP0000292425, MDP0000292432, MDP0000292449, MDP0000292490, MDP0000292494, MDP0000292496, MDP0000292500, MDP0000292520, MDP0000292543, MDP0000292545, MDP0000292579, MDP0000292581, MDP0000292604, MDP0000292632, MDP0000292636, MDP0000292640, MDP0000292654, MDP0000292695, MDP0000292702, MDP0000292704, MDP0000292715, MDP0000292743,
MDP0000292744, MDP0000292750, MDP0000292767, MDP0000292776, MDP0000292791, MDP0000292845, MDP0000292855, MDP0000292892, MDP0000292917, MDP0000292934, MDP0000292940, MDP0000292954, MDP0000292965, MDP0000292972, MDP0000292999, MDP0000293008, MDP0000293019, MDP0000293038, MDP0000293044, MDP0000293049, MDP0000293051, MDP0000293059, MDP0000293068, MDP0000293071, MDP0000293078,
MDP0000293128, MDP0000293137, MDP0000293156, MDP0000293165, MDP0000293180, MDP0000293182, MDP0000293200, MDP0000293205, MDP0000293207, MDP0000293214, MDP0000293241, MDP0000293245, MDP0000293247, MDP0000293263, MDP0000293270, MDP0000293285, MDP0000293286, MDP0000293297, MDP0000293309, MDP0000293312, MDP0000293350, MDP0000293367, MDP0000293395, MDP0000293406, MDP0000293408,
MDP0000293418, MDP0000293456, MDP0000293457, MDP0000293468, MDP0000293482, MDP0000293510, MDP0000293559, MDP0000293560, MDP0000293578, MDP0000293582, MDP0000293596, MDP0000293600, MDP0000293604, MDP0000293613, MDP0000293614, MDP0000293619, MDP0000293621, MDP0000293641, MDP0000293667, MDP0000293674, MDP0000293711, MDP0000293722, MDP0000293745, MDP0000293749, MDP0000293780,
MDP0000293827, MDP0000293840, MDP0000293845, MDP0000293857, MDP0000293876, MDP0000293882, MDP0000293898, MDP0000293925, MDP0000293935, MDP0000293952, MDP0000293960, MDP0000293963, MDP0000293966, MDP0000293971, MDP0000293974, MDP0000293981, MDP0000294006, MDP0000294017, MDP0000294034, MDP0000294058, MDP0000294077, MDP0000294097, MDP0000294108, MDP0000294110, MDP0000294116,
MDP0000294123, MDP0000294124, MDP0000294127, MDP0000294132, MDP0000294142, MDP0000294187, MDP0000294203, MDP0000294213, MDP0000294225, MDP0000294239, MDP0000294262, MDP0000294279, MDP0000294354, MDP0000294381, MDP0000294384, MDP0000294385, MDP0000294395, MDP0000294406, MDP0000294407, MDP0000294412, MDP0000294429, MDP0000294450, MDP0000294489, MDP0000294492, MDP0000294496,
MDP0000294529, MDP0000294531, MDP0000294543, MDP0000294564, MDP0000294568, MDP0000294597, MDP0000294628, MDP0000294642, MDP0000294660, MDP0000294661, MDP0000294665, MDP0000294666, MDP0000294672, MDP0000294700, MDP0000294714, MDP0000294727, MDP0000294739, MDP0000294744, MDP0000294774, MDP0000294789, MDP0000294810, MDP0000294840, MDP0000294856, MDP0000294867, MDP0000294868,
MDP0000294894, MDP0000294904, MDP0000294971, MDP0000295032, MDP0000295035, MDP0000295063, MDP0000295064, MDP0000295077, MDP0000295085, MDP0000295137, MDP0000295151, MDP0000295156, MDP0000295171, MDP0000295189, MDP0000295220, MDP0000295227, MDP0000295251, MDP0000295257, MDP0000295258, MDP0000295263, MDP0000295264, MDP0000295270, MDP0000295276, MDP0000295277, MDP0000295305,
MDP0000295315, MDP0000295340, MDP0000295412, MDP0000295443, MDP0000295452, MDP0000295473, MDP0000295518, MDP0000295520, MDP0000295522, MDP0000295540, MDP0000295542, MDP0000295546, MDP0000295562, MDP0000295589, MDP0000295593, MDP0000295604, MDP0000295606, MDP0000295612, MDP0000295621, MDP0000295637, MDP0000295655, MDP0000295685, MDP0000295695, MDP0000295766, MDP0000295772,
MDP0000295777, MDP0000295781, MDP0000295782, MDP0000295783, MDP0000295790, MDP0000295793, MDP0000295800, MDP0000295807, MDP0000295817, MDP0000295825, MDP0000295837, MDP0000295912, MDP0000295920, MDP0000295931, MDP0000295938, MDP0000295961, MDP0000296025, MDP0000296057, MDP0000296061, MDP0000296078, MDP0000296089, MDP0000296095, MDP0000296109, MDP0000296113, MDP0000296115,
MDP0000296116, MDP0000296197, MDP0000296210, MDP0000296211, MDP0000296246, MDP0000296266, MDP0000296280, MDP0000296292, MDP0000296331, MDP0000296346, MDP0000296350, MDP0000296352, MDP0000296372, MDP0000296399, MDP0000296400, MDP0000296410, MDP0000296416, MDP0000296454, MDP0000296468, MDP0000296491, MDP0000296493, MDP0000296511, MDP0000296512, MDP0000296517, MDP0000296519,
MDP0000296540, MDP0000296541, MDP0000296542, MDP0000296545, MDP0000296553, MDP0000296554, MDP0000296582, MDP0000296599, MDP0000296619, MDP0000296641, MDP0000296657, MDP0000296668, MDP0000296675, MDP0000296695, MDP0000296708, MDP0000296712, MDP0000296716, MDP0000296737, MDP0000296780, MDP0000296792, MDP0000296799, MDP0000296843, MDP0000296845, MDP0000296866, MDP0000296871,
MDP0000296877, MDP0000296915, MDP0000296953, MDP0000296959, MDP0000296964, MDP0000296970, MDP0000296971, MDP0000297011, MDP0000297027, MDP0000297044, MDP0000297061, MDP0000297071, MDP0000297093, MDP0000297103, MDP0000297105, MDP0000297146, MDP0000297172, MDP0000297173, MDP0000297184, MDP0000297216, MDP0000297237, MDP0000297246, MDP0000297333, MDP0000297336, MDP0000297386,
MDP0000297389, MDP0000297413, MDP0000297414, MDP0000297456, MDP0000297462, MDP0000297466, MDP0000297511, MDP0000297534, MDP0000297560, MDP0000297581, MDP0000297583, MDP0000297587, MDP0000297609, MDP0000297641, MDP0000297646, MDP0000297656, MDP0000297764, MDP0000297791, MDP0000297798, MDP0000297808, MDP0000297818, MDP0000297820, MDP0000297821, MDP0000297841, MDP0000297861,
MDP0000297884, MDP0000297887, MDP0000297900, MDP0000297903, MDP0000297929, MDP0000297978, MDP0000297985, MDP0000297993, MDP0000298008, MDP0000298042, MDP0000298069, MDP0000298072, MDP0000298073, MDP0000298087, MDP0000298111, MDP0000298122, MDP0000298133, MDP0000298171, MDP0000298182, MDP0000298187, MDP0000298189, MDP0000298245, MDP0000298253, MDP0000298263, MDP0000298264,
MDP0000298286, MDP0000298304, MDP0000298312, MDP0000298325, MDP0000298333, MDP0000298345, MDP0000298352, MDP0000298354, MDP0000298407, MDP0000298443, MDP0000298466, MDP0000298491, MDP0000298497, MDP0000298502, MDP0000298511, MDP0000298512, MDP0000298514, MDP0000298515, MDP0000298523, MDP0000298546, MDP0000298575, MDP0000298577, MDP0000298597, MDP0000298643, MDP0000298677,
MDP0000298705, MDP0000298707, MDP0000298776, MDP0000298793, MDP0000298804, MDP0000298815, MDP0000298852, MDP0000298866, MDP0000298879, MDP0000298901, MDP0000298913, MDP0000298932, MDP0000299010, MDP0000299025, MDP0000299040, MDP0000299043, MDP0000299082, MDP0000299095, MDP0000299112, MDP0000299114, MDP0000299146, MDP0000299147, MDP0000299181, MDP0000299198, MDP0000299209,
MDP0000299240, MDP0000299277, MDP0000299290, MDP0000299304, MDP0000299312, MDP0000299324, MDP0000299332, MDP0000299353, MDP0000299388, MDP0000299402, MDP0000299424, MDP0000299444, MDP0000299473, MDP0000299504, MDP0000299519, MDP0000299522, MDP0000299534, MDP0000299566, MDP0000299568, MDP0000299595, MDP0000299616, MDP0000299648, MDP0000299658, MDP0000299673, MDP0000299688,
MDP0000299695, MDP0000299697, MDP0000299701, MDP0000299720, MDP0000299729, MDP0000299756, MDP0000299779, MDP0000299785, MDP0000299795, MDP0000299804, MDP0000299820, MDP0000299828, MDP0000299830, MDP0000299846, MDP0000299861, MDP0000299890, MDP0000299891, MDP0000299944, MDP0000299946, MDP0000299967, MDP0000299976, MDP0000299987, MDP0000300013, MDP0000300043, MDP0000300101,
MDP0000300116, MDP0000300217, MDP0000300274, MDP0000300295, MDP0000300317, MDP0000300321, MDP0000300347, MDP0000300361, MDP0000300363, MDP0000300379, MDP0000300385, MDP0000300386, MDP0000300393, MDP0000300402, MDP0000300438, MDP0000300450, MDP0000300456, MDP0000300483, MDP0000300484, MDP0000300490, MDP0000300491, MDP0000300492, MDP0000300497, MDP0000300498, MDP0000300507,
MDP0000300517, MDP0000300519, MDP0000300560, MDP0000300596, MDP0000300605, MDP0000300610, MDP0000300617, MDP0000300648, MDP0000300658, MDP0000300669, MDP0000300696, MDP0000300726, MDP0000300728, MDP0000300773, MDP0000300808, MDP0000300819, MDP0000300853, MDP0000300854, MDP0000300871, MDP0000300883, MDP0000300897, MDP0000300916, MDP0000300921, MDP0000300924, MDP0000300938,
MDP0000300953, MDP0000300997, MDP0000301081, MDP0000301092, MDP0000301101, MDP0000301119, MDP0000301135, MDP0000301141, MDP0000301166, MDP0000301169, MDP0000301177, MDP0000301190, MDP0000301199, MDP0000301224, MDP0000301254, MDP0000301320, MDP0000301358, MDP0000301368, MDP0000301376, MDP0000301399, MDP0000301403, MDP0000301405, MDP0000301407, MDP0000301441, MDP0000301451,
MDP0000301464, MDP0000301510, MDP0000301515, MDP0000301516, MDP0000301526, MDP0000301534, MDP0000301546, MDP0000301580, MDP0000301597, MDP0000301606, MDP0000301623, MDP0000301638, MDP0000301666, MDP0000301707, MDP0000301743, MDP0000301760, MDP0000301763, MDP0000301789, MDP0000301800, MDP0000301846, MDP0000301858, MDP0000301871, MDP0000301884, MDP0000301892, MDP0000301914,
MDP0000301919, MDP0000301931, MDP0000301957, MDP0000301978, MDP0000301987, MDP0000302021, MDP0000302024, MDP0000302033, MDP0000302082, MDP0000302106, MDP0000302115, MDP0000302120, MDP0000302123, MDP0000302151, MDP0000302168, MDP0000302198, MDP0000302222, MDP0000302238, MDP0000302260, MDP0000302267, MDP0000302276, MDP0000302279, MDP0000302286, MDP0000302293, MDP0000302296,
MDP0000302311, MDP0000302319, MDP0000302321, MDP0000302349, MDP0000302385, MDP0000302390, MDP0000302471, MDP0000302481, MDP0000302490, MDP0000302496, MDP0000302499, MDP0000302503, MDP0000302512, MDP0000302513, MDP0000302532, MDP0000302538, MDP0000302547, MDP0000302554, MDP0000302570, MDP0000302574, MDP0000302602, MDP0000302604, MDP0000302631, MDP0000302650, MDP0000302737,
MDP0000302745, MDP0000302754, MDP0000302761, MDP0000302770, MDP0000302772, MDP0000302776, MDP0000302838, MDP0000302847, MDP0000302855, MDP0000302858, MDP0000302859, MDP0000302892, MDP0000302893, MDP0000302895, MDP0000302989, MDP0000302995, MDP0000303018, MDP0000303038, MDP0000303062, MDP0000303096, MDP0000303126, MDP0000303142, MDP0000303198, MDP0000303216, MDP0000303240,
MDP0000303241, MDP0000303249, MDP0000303254, MDP0000303268, MDP0000303270, MDP0000303283, MDP0000303291, MDP0000303297, MDP0000303317, MDP0000303335, MDP0000303378, MDP0000303379, MDP0000303384, MDP0000303386, MDP0000303400, MDP0000303401, MDP0000303427, MDP0000303430, MDP0000303453, MDP0000303455, MDP0000303483, MDP0000303499, MDP0000303522, MDP0000303529, MDP0000303567,
MDP0000303586, MDP0000303597, MDP0000303601, MDP0000303605, MDP0000303610, MDP0000303622, MDP0000303637, MDP0000303638, MDP0000303642, MDP0000303653, MDP0000303679, MDP0000303732, MDP0000303737, MDP0000303744, MDP0000303745, MDP0000303748, MDP0000303749, MDP0000303750, MDP0000303763, MDP0000303768, MDP0000303770, MDP0000303782, MDP0000303794, MDP0000303818, MDP0000303837,
MDP0000303866, MDP0000303875, MDP0000303933, MDP0000303952, MDP0000303963, MDP0000304032, MDP0000304104, MDP0000304106, MDP0000304113, MDP0000304127, MDP0000304129, MDP0000304147, MDP0000304239, MDP0000304244, MDP0000304250, MDP0000304252, MDP0000304278, MDP0000304298, MDP0000304352, MDP0000304355, MDP0000304358, MDP0000304369, MDP0000304404, MDP0000304472, MDP0000304477,
MDP0000304480, MDP0000304527, MDP0000304528, MDP0000304595, MDP0000304617, MDP0000304620, MDP0000304625, MDP0000304627, MDP0000304632, MDP0000304650, MDP0000304651, MDP0000304668, MDP0000304669, MDP0000304670, MDP0000304704, MDP0000304723, MDP0000304724, MDP0000304771, MDP0000304784, MDP0000304785, MDP0000304816, MDP0000304817, MDP0000304836, MDP0000304843, MDP0000304867,
MDP0000304881, MDP0000304887, MDP0000304892, MDP0000304904, MDP0000304929, MDP0000304945, MDP0000304956, MDP0000304983, MDP0000305007, MDP0000305017, MDP0000305086, MDP0000305091, MDP0000305152, MDP0000305174, MDP0000305216, MDP0000305218, MDP0000305272, MDP0000305280, MDP0000305324, MDP0000305345, MDP0000305353, MDP0000305371, MDP0000305372, MDP0000305387, MDP0000305427,
MDP0000305440, MDP0000305450, MDP0000305463, MDP0000305478, MDP0000305502, MDP0000305510, MDP0000305545, MDP0000305547, MDP0000305558, MDP0000305567, MDP0000305583, MDP0000305586, MDP0000305592, MDP0000305617, MDP0000305665, MDP0000305676, MDP0000305677, MDP0000305695, MDP0000305746, MDP0000305783, MDP0000305810, MDP0000305814, MDP0000305843, MDP0000305856, MDP0000305859,
MDP0000305860, MDP0000305861, MDP0000305874, MDP0000305929, MDP0000305940, MDP0000305942, MDP0000305944, MDP0000305964, MDP0000305971, MDP0000305973, MDP0000305976, MDP0000305994, MDP0000306004, MDP0000306022, MDP0000306032, MDP0000306054, MDP0000306088, MDP0000306106, MDP0000306110, MDP0000306131, MDP0000306141, MDP0000306144, MDP0000306151, MDP0000306169, MDP0000306176,
MDP0000306198, MDP0000306213, MDP0000306215, MDP0000306224, MDP0000306227, MDP0000306302, MDP0000306332, MDP0000306338, MDP0000306339, MDP0000306345, MDP0000306358, MDP0000306372, MDP0000306381, MDP0000306385, MDP0000306387, MDP0000306427, MDP0000306453, MDP0000306469, MDP0000306488, MDP0000306503, MDP0000306535, MDP0000306564, MDP0000306566, MDP0000306580, MDP0000306593,
MDP0000306595, MDP0000306626, MDP0000306640, MDP0000306653, MDP0000306672, MDP0000306680, MDP0000306684, MDP0000306710, MDP0000306712, MDP0000306733, MDP0000306738, MDP0000306801, MDP0000306824, MDP0000306873, MDP0000306931, MDP0000306963, MDP0000306990, MDP0000306998, MDP0000307080, MDP0000307091, MDP0000307094, MDP0000307117, MDP0000307124, MDP0000307150, MDP0000307187,
MDP0000307340, MDP0000307358, MDP0000307410, MDP0000307439, MDP0000307454, MDP0000307465, MDP0000307540, MDP0000307548, MDP0000307555, MDP0000307569, MDP0000307572, MDP0000307644, MDP0000307651, MDP0000307665, MDP0000307719, MDP0000307728, MDP0000307776, MDP0000307797, MDP0000307848, MDP0000307850, MDP0000307853, MDP0000307854, MDP0000307857, MDP0000307883, MDP0000307910,
MDP0000307912, MDP0000307917, MDP0000307940, MDP0000307941, MDP0000307943, MDP0000307944, MDP0000307964, MDP0000307975, MDP0000307989, MDP0000308010, MDP0000308027, MDP0000308058, MDP0000308074, MDP0000308076, MDP0000308084, MDP0000308095, MDP0000308112, MDP0000308157, MDP0000308194, MDP0000308206, MDP0000308219, MDP0000308221, MDP0000308279, MDP0000308286, MDP0000308295,
MDP0000308336, MDP0000308349, MDP0000308373, MDP0000308379, MDP0000308403, MDP0000308407, MDP0000308498, MDP0000308515, MDP0000308517, MDP0000308523, MDP0000308543, MDP0000308559, MDP0000308565, MDP0000308568, MDP0000308588, MDP0000308606, MDP0000308617, MDP0000308625, MDP0000308649, MDP0000308680, MDP0000308706, MDP0000308717, MDP0000308736, MDP0000308757, MDP0000308801,
MDP0000308806, MDP0000308808, MDP0000308820, MDP0000308844, MDP0000308878, MDP0000308924, MDP0000308925, MDP0000308968, MDP0000308970, MDP0000309030, MDP0000309051, MDP0000309058, MDP0000309093, MDP0000309095, MDP0000309118, MDP0000309136, MDP0000309145, MDP0000309164, MDP0000309173, MDP0000309220, MDP0000309227, MDP0000309239, MDP0000309240, MDP0000309283, MDP0000309291,
MDP0000309314, MDP0000309351, MDP0000309356, MDP0000309382, MDP0000309441, MDP0000309451, MDP0000309461, MDP0000309470, MDP0000309476, MDP0000309477, MDP0000309484, MDP0000309489, MDP0000309505, MDP0000309526, MDP0000309530, MDP0000309555, MDP0000309565, MDP0000309575, MDP0000309643, MDP0000309644, MDP0000309670, MDP0000309673, MDP0000309680, MDP0000309721, MDP0000309729,
MDP0000309741, MDP0000309755, MDP0000309760, MDP0000309784, MDP0000309799, MDP0000309801, MDP0000309868, MDP0000309874, MDP0000309881, MDP0000309902, MDP0000309906, MDP0000309946, MDP0000309960, MDP0000309977, MDP0000309992, MDP0000310001, MDP0000310003, MDP0000310004, MDP0000310007, MDP0000310012, MDP0000310019, MDP0000310021, MDP0000310093, MDP0000310149, MDP0000310180,
MDP0000310200, MDP0000310222, MDP0000310249, MDP0000310250, MDP0000310262, MDP0000310268, MDP0000310368, MDP0000310375, MDP0000310376, MDP0000310405, MDP0000310561, MDP0000310572, MDP0000310582, MDP0000310598, MDP0000310615, MDP0000310632, MDP0000310638, MDP0000310693, MDP0000310700, MDP0000310704, MDP0000310781, MDP0000310826, MDP0000310827, MDP0000310829, MDP0000310837,
MDP0000310867, MDP0000310875, MDP0000310886, MDP0000310897, MDP0000310904, MDP0000310918, MDP0000310922, MDP0000310976, MDP0000310981, MDP0000311007, MDP0000311039, MDP0000311041, MDP0000311072, MDP0000311088, MDP0000311133, MDP0000311156, MDP0000311185, MDP0000311232, MDP0000311255, MDP0000311284, MDP0000311287, MDP0000311310, MDP0000311339, MDP0000311361, MDP0000311381,
MDP0000311396, MDP0000311406, MDP0000311435, MDP0000311452, MDP0000311469, MDP0000311486, MDP0000311517, MDP0000311532, MDP0000311541, MDP0000311556, MDP0000311561, MDP0000311587, MDP0000311595, MDP0000311597, MDP0000311617, MDP0000311623, MDP0000311632, MDP0000311696, MDP0000311705, MDP0000311726, MDP0000311780, MDP0000311782, MDP0000311783, MDP0000311788, MDP0000311793,
MDP0000311798, MDP0000311808, MDP0000311848, MDP0000311856, MDP0000311868, MDP0000311885, MDP0000311911, MDP0000311914, MDP0000311915, MDP0000311950, MDP0000311951, MDP0000311989, MDP0000312017, MDP0000312021, MDP0000312088, MDP0000312090, MDP0000312091, MDP0000312095, MDP0000312112, MDP0000312198, MDP0000312212, MDP0000312220, MDP0000312225, MDP0000312246, MDP0000312258,
MDP0000312266, MDP0000312273, MDP0000312336, MDP0000312348, MDP0000312387, MDP0000312439, MDP0000312449, MDP0000312492, MDP0000312497, MDP0000312509, MDP0000312546, MDP0000312559, MDP0000312564, MDP0000312565, MDP0000312571, MDP0000312578, MDP0000312598, MDP0000312601, MDP0000312604, MDP0000312610, MDP0000312613, MDP0000312617, MDP0000312618, MDP0000312640, MDP0000312665,
MDP0000312751, MDP0000312769, MDP0000312875, MDP0000312878, MDP0000312887, MDP0000312896, MDP0000312903, MDP0000312930, MDP0000312965, MDP0000312979, MDP0000312982, MDP0000312998, MDP0000313019, MDP0000313033, MDP0000313040, MDP0000313051, MDP0000313066, MDP0000313068, MDP0000313081, MDP0000313114, MDP0000313134, MDP0000313145, MDP0000313171, MDP0000313179, MDP0000313203,
MDP0000313211, MDP0000313214, MDP0000313221, MDP0000313224, MDP0000313247, MDP0000313248, MDP0000313267, MDP0000313281, MDP0000313341, MDP0000313355, MDP0000313362, MDP0000313369, MDP0000313374, MDP0000313439, MDP0000313452, MDP0000313504, MDP0000313525, MDP0000313526, MDP0000313533, MDP0000313559, MDP0000313575, MDP0000313600, MDP0000313662, MDP0000313666, MDP0000313705,
MDP0000313757, MDP0000313762, MDP0000313776, MDP0000313791, MDP0000313796, MDP0000313816, MDP0000313839, MDP0000313842, MDP0000313843, MDP0000313865, MDP0000313879, MDP0000313910, MDP0000313925, MDP0000313984, MDP0000313985, MDP0000313997, MDP0000314002, MDP0000314020, MDP0000314057, MDP0000314073, MDP0000314074, MDP0000314127, MDP0000314133, MDP0000314152, MDP0000314156,
MDP0000314161, MDP0000314207, MDP0000314213, MDP0000314217, MDP0000314219, MDP0000314227, MDP0000314241, MDP0000314251, MDP0000314259, MDP0000314286, MDP0000314310, MDP0000314313, MDP0000314321, MDP0000314333, MDP0000314370, MDP0000314372, MDP0000314373, MDP0000314385, MDP0000314418, MDP0000314438, MDP0000314448, MDP0000314479, MDP0000314518, MDP0000314519, MDP0000314547,
MDP0000314558, MDP0000314573, MDP0000314580, MDP0000314606, MDP0000314627, MDP0000314646, MDP0000314656, MDP0000314667, MDP0000314690, MDP0000314716, MDP0000314739, MDP0000314763, MDP0000314765, MDP0000314774, MDP0000314776, MDP0000314792, MDP0000314795, MDP0000314797, MDP0000314803, MDP0000314804, MDP0000314861, MDP0000314884, MDP0000314905, MDP0000314910, MDP0000314916,
MDP0000314917, MDP0000314921, MDP0000314934, MDP0000314942, MDP0000314954, MDP0000315002, MDP0000315007, MDP0000315044, MDP0000315045, MDP0000315049, MDP0000315050, MDP0000315075, MDP0000315095, MDP0000315108, MDP0000315114, MDP0000315122, MDP0000315130, MDP0000315133, MDP0000315176, MDP0000315192, MDP0000315201, MDP0000315206, MDP0000315214, MDP0000315217, MDP0000315241,
MDP0000315270, MDP0000315280, MDP0000315289, MDP0000315306, MDP0000315335, MDP0000315354, MDP0000315369, MDP0000315388, MDP0000315400, MDP0000315402, MDP0000315404, MDP0000315414, MDP0000315452, MDP0000315455, MDP0000315469, MDP0000315472, MDP0000315478, MDP0000315498, MDP0000315517, MDP0000315519, MDP0000315525, MDP0000315560, MDP0000315605, MDP0000315676, MDP0000315677,
MDP0000315706, MDP0000315710, MDP0000315743, MDP0000315745, MDP0000315756, MDP0000315790, MDP0000315833, MDP0000315900, MDP0000315935, MDP0000315938, MDP0000315959, MDP0000315978, MDP0000315997, MDP0000316002, MDP0000316006, MDP0000316017, MDP0000316066, MDP0000316067, MDP0000316069, MDP0000316083, MDP0000316085, MDP0000316086, MDP0000316095, MDP0000316100, MDP0000316102,
MDP0000316122, MDP0000316135, MDP0000316176, MDP0000316182, MDP0000316189, MDP0000316217, MDP0000316238, MDP0000316241, MDP0000316265, MDP0000316281, MDP0000316302, MDP0000316310, MDP0000316313, MDP0000316324, MDP0000316359, MDP0000316388, MDP0000316397, MDP0000316421, MDP0000316513, MDP0000316584, MDP0000316586, MDP0000316587, MDP0000316600, MDP0000316609, MDP0000316633,
MDP0000316637, MDP0000316653, MDP0000316680, MDP0000316683, MDP0000316685, MDP0000316688, MDP0000316698, MDP0000316765, MDP0000316785, MDP0000316800, MDP0000316852, MDP0000316929, MDP0000316943, MDP0000316944, MDP0000316959, MDP0000316985, MDP0000317060, MDP0000317063, MDP0000317067, MDP0000317078, MDP0000317079, MDP0000317104, MDP0000317152, MDP0000317163, MDP0000317209,
MDP0000317221, MDP0000317227, MDP0000317322, MDP0000317352, MDP0000317364, MDP0000317373, MDP0000317388, MDP0000317403, MDP0000317408, MDP0000317417, MDP0000317420, MDP0000317433, MDP0000317441, MDP0000317464, MDP0000317465, MDP0000317482, MDP0000317524, MDP0000317525, MDP0000317550, MDP0000317572, MDP0000317620, MDP0000317628, MDP0000317654, MDP0000317660, MDP0000317679,
MDP0000317729, MDP0000317823, MDP0000317853, MDP0000317873, MDP0000317885, MDP0000317897, MDP0000317970, MDP0000317971, MDP0000317974, MDP0000317975, MDP0000318035, MDP0000318054, MDP0000318097, MDP0000318101, MDP0000318115, MDP0000318119, MDP0000318130, MDP0000318137, MDP0000318167, MDP0000318219, MDP0000318221, MDP0000318229, MDP0000318233, MDP0000318244, MDP0000318264,
MDP0000318266, MDP0000318276, MDP0000318292, MDP0000318293, MDP0000318300, MDP0000318306, MDP0000318316, MDP0000318334, MDP0000318352, MDP0000318353, MDP0000318429, MDP0000318431, MDP0000318443, MDP0000318455, MDP0000318457, MDP0000318497, MDP0000318499, MDP0000318500, MDP0000318514, MDP0000318530, MDP0000318548, MDP0000318553, MDP0000318575, MDP0000318603, MDP0000318609,
MDP0000318621, MDP0000318625, MDP0000318637, MDP0000318678, MDP0000318702, MDP0000318717, MDP0000318772, MDP0000318836, MDP0000318858, MDP0000318866, MDP0000318868, MDP0000318887, MDP0000318968, MDP0000318994, MDP0000318995, MDP0000319012, MDP0000319067, MDP0000319081, MDP0000319086, MDP0000319102, MDP0000319110, MDP0000319114, MDP0000319153, MDP0000319154, MDP0000319156,
MDP0000319160, MDP0000319167, MDP0000319171, MDP0000319175, MDP0000319192, MDP0000319223, MDP0000319225, MDP0000319226, MDP0000319231, MDP0000319244, MDP0000319251, MDP0000319263, MDP0000319265, MDP0000319266, MDP0000319279, MDP0000319301, MDP0000319303, MDP0000319310, MDP0000319328, MDP0000319331, MDP0000319344, MDP0000319349, MDP0000319367, MDP0000319369, MDP0000319377,
MDP0000319396, MDP0000319404, MDP0000319405, MDP0000319417, MDP0000319418, MDP0000319433, MDP0000319444, MDP0000319446, MDP0000319453, MDP0000319498, MDP0000319500, MDP0000319502, MDP0000319518, MDP0000319519, MDP0000319522, MDP0000319574, MDP0000319601, MDP0000319618, MDP0000319620, MDP0000319636, MDP0000319645, MDP0000319655, MDP0000319656, MDP0000319659, MDP0000319660,
MDP0000319708, MDP0000319711, MDP0000319715, MDP0000319726, MDP0000319744, MDP0000319749, MDP0000319760, MDP0000319763, MDP0000319776, MDP0000319777, MDP0000319787, MDP0000319788, MDP0000319799, MDP0000319818, MDP0000319822, MDP0000319829, MDP0000319833, MDP0000319854, MDP0000319861, MDP0000319920, MDP0000319941, MDP0000319946, MDP0000319947, MDP0000319956, MDP0000319966,
MDP0000319973, MDP0000319975, MDP0000320028, MDP0000320033, MDP0000320052, MDP0000320056, MDP0000320059, MDP0000320080, MDP0000320084, MDP0000320088, MDP0000320124, MDP0000320140, MDP0000320142, MDP0000320156, MDP0000320189, MDP0000320198, MDP0000320202, MDP0000320213, MDP0000320215, MDP0000320218, MDP0000320243, MDP0000320276, MDP0000320284, MDP0000320289, MDP0000320295,
MDP0000320298, MDP0000320309, MDP0000320321, MDP0000320322, MDP0000320323, MDP0000320332, MDP0000320351, MDP0000320356, MDP0000320360, MDP0000320366, MDP0000320377, MDP0000320380, MDP0000320381, MDP0000320382, MDP0000320408, MDP0000320418, MDP0000320420, MDP0000320429, MDP0000320438, MDP0000320460, MDP0000320465, MDP0000320467, MDP0000320471, MDP0000320475, MDP0000320477,
MDP0000320489, MDP0000320496, MDP0000320497, MDP0000320510, MDP0000320521, MDP0000320523, MDP0000320539, MDP0000320547, MDP0000320551, MDP0000320584, MDP0000320588, MDP0000320596, MDP0000320601, MDP0000320614, MDP0000320615, MDP0000320625, MDP0000320628, MDP0000320634, MDP0000320646, MDP0000320647, MDP0000320656, MDP0000320671, MDP0000320690, MDP0000320691, MDP0000320707,
MDP0000320714, MDP0000320717, MDP0000320718, MDP0000320719, MDP0000320729, MDP0000320733, MDP0000320737, MDP0000320756, MDP0000320763, MDP0000320783, MDP0000320795, MDP0000320802, MDP0000320805, MDP0000320809, MDP0000320823, MDP0000320859, MDP0000320870, MDP0000320892, MDP0000320894, MDP0000320910, MDP0000320961, MDP0000320992, MDP0000320993, MDP0000321003, MDP0000321005,
MDP0000321031, MDP0000321036, MDP0000321042, MDP0000321049, MDP0000321057, MDP0000321062, MDP0000321066, MDP0000321078, MDP0000321086, MDP0000321091, MDP0000321098, MDP0000321137, MDP0000321147, MDP0000321155, MDP0000321157, MDP0000321182, MDP0000321215, MDP0000321220, MDP0000321264, MDP0000321285, MDP0000321302, MDP0000321308, MDP0000321309, MDP0000321333, MDP0000321343,
MDP0000321365, MDP0000321387, MDP0000321404, MDP0000321410, MDP0000321430, MDP0000321440, MDP0000321444, MDP0000321447, MDP0000321461, MDP0000321469, MDP0000321473, MDP0000321496, MDP0000321541, MDP0000321553, MDP0000321558, MDP0000321564, MDP0000321577, MDP0000321588, MDP0000321643, MDP0000321664, MDP0000321679, MDP0000321732, MDP0000321745, MDP0000321762, MDP0000321763,
MDP0000321771, MDP0000321773, MDP0000321774, MDP0000321779, MDP0000321810, MDP0000321821, MDP0000321826, MDP0000321831, MDP0000321850, MDP0000321862, MDP0000321891, MDP0000321910, MDP0000321933, MDP0000321938, MDP0000321949, MDP0000321984, MDP0000321985, MDP0000321996, MDP0000322003, MDP0000322053, MDP0000322056, MDP0000322057, MDP0000322060, MDP0000322079, MDP0000322094,
MDP0000322140, MDP0000322148, MDP0000322170, MDP0000322171, MDP0000322173, MDP0000322202, MDP0000322240, MDP0000322244, MDP0000322261, MDP0000322264, MDP0000322266, MDP0000322279, MDP0000322294, MDP0000322303, MDP0000322329, MDP0000322366, MDP0000322387, MDP0000322401, MDP0000322409, MDP0000322416, MDP0000322439, MDP0000322463, MDP0000322479, MDP0000322515, MDP0000322543
